Methane metabolism - Alicyclobacillus mengziensis
KEGG pathway afx00680
Organism: Alicyclobacillus mengziensis (Prokaryotes > Bacteria > Bacilli > Alicyclobacillus)
Derived from the reference map by orthology, which does not show that the pathway is active here.
Class: Metabolism > Energy metabolism

Methane is metabolized principally by methanotrophs and methanogens in the global carbon cycle. Methanotrophs consume methane as the only source of carbon, while methanogens produce methane as a metabolic byproduct. Methylotrophs, which are microorganisms that can obtain energy for growth by oxidizing one-carbon compounds, such as methanol and methane, are situated between methanotrophs and methanogens. Methanogens can obtain energy for growth by converting a limited number of substrates to methane under anaerobic conditions. Three types of methanogenic pathways are known: CO2 to methane, methanol to methane, and acetate to methane. Methanogens use 2-mercaptoethanesulfonate (CoM; coenzyme M) as the terminal methyl carrier in methanogenesis and have four enzymes for CoM biosynthesis. Coenzyme B-Coenzyme M heterodisulfide reductase (Hdr), requiring for the final reaction steps of methanogenic pathway, is divided into two types: cytoplasmic HdrABC in most methanogens and membrane-bound HdrED in Methanosarcina species. In methanotrophs and methyltrophs methane is oxidized to form formaldehyde, which is at the diverging point for further oxidation to CO2 for energy source and assimilation for biosynthesis. There are three pathways that convert formaldehyde to C2 or C3 compounds: serine pathway, ribulose monophosphate pathway, and xylulose monophosphate pathway. The first two pathways are found in prokaryotes and the third is found in yeast. As a special case of methylotrophs, various amines can be used as carbon sources in trimethylamine metabolism.

## Formaldehyde assimilation, serine pathway (module M00346, partly present)
1) Glycine => L-Serine. 5,10-Methylenetetrahydrofolate + Glycine + H2O <=> Tetrahydrofolate + L-Serine (R00945, EC 2.1.2.1). Catalysed by glycine hydroxymethyltransferase: JZ786_00610.
2) L-Serine => Hydroxypyruvate. L-Serine + Glyoxylate <=> Hydroxypyruvate + Glycine (R00588, EC 2.6.1.45). Catalysed by alanine-glyoxylate transaminase / serine-glyoxylate transaminase / serine-pyruvate transaminase: JZ786_22205.
3) Hydroxypyruvate => D-Glycerate. Reaction R01388. No gene is listed for this step.
4) D-Glycerate => 2-Phospho-D-glycerate. Reaction R08572. No gene is listed for this step.
5) 2-Phospho-D-glycerate <=> Phosphoenolpyruvate. 2-Phospho-D-glycerate <=> Phosphoenolpyruvate + H2O (R00658, EC 4.2.1.11). Catalysed by enolase 1/2/3: eno (JZ786_06300).
6) Phosphoenolpyruvate => Oxaloacetate. Orthophosphate + Oxaloacetate <=> H2O + Phosphoenolpyruvate + CO2 (R00345, EC 4.1.1.31). Catalysed by phosphoenolpyruvate carboxylase: ppc (JZ786_01010).
7) Oxaloacetate => (S)-Malate. (S)-Malate + NAD+ <=> Oxaloacetate + NADH + H+ (R00342, EC 1.1.1.37). Catalysed by malate dehydrogenase: mdh (JZ786_20355).
8) (S)-Malate => L-Malyl-CoA. Reaction R01256. No gene is listed for this step.
9) L-Malyl-CoA => Glyoxylate. Reaction R00473. No gene is listed for this step.
10) Glyoxylate => Glycine. Reaction R00588 (JZ786_22205), as in step 2 of module M00346.

## Formaldehyde assimilation, ribulose monophosphate pathway (module M00345, partly present)
1) D-Ribulose 5-phosphate + Formaldehyde <=> D-arabino-Hex-3-ulose 6-phosphate (R05338, EC 4.1.2.43). Catalysed by 3-hexulose-6-phosphate synthase: JZ786_23545.
2) D-arabino-Hex-3-ulose 6-phosphate <=> D-Fructose 6-phosphate (R05339, EC 5.3.1.27). Catalysed by 6-phospho-3-hexuloisomerase: hxlB (JZ786_23540).
3) D-Fructose 6-phosphate => D-Fructose 1,6-bisphosphate. ATP + D-Fructose 6-phosphate <=> ADP + D-Fructose 1,6-bisphosphate (R00756, EC 2.7.1.11). Catalysed by 6-phosphofructokinase 1: pfkA (JZ786_20405); ATP-dependent phosphofructokinase / diphosphate-dependent phosphofructokinase: JZ786_10465.
4) D-Fructose 1,6-bisphosphate <=> D-Glyceraldehyde 3-phosphate. D-Fructose 1,6-bisphosphate <=> Glycerone phosphate + D-Glyceraldehyde 3-phosphate (R01068, EC 4.1.2.13). Catalysed by fructose-bisphosphate aldolase, class I: JZ786_08775.

## Serine biosynthesis, glycerate-3P => serine (module M00020, partly present)
1) 3-Phospho-D-glycerate => 3-Phosphonooxypyruvate. 3-Phospho-D-glycerate + NAD+ <=> 3-Phosphonooxypyruvate + NADH + H+ (R01513, EC 1.1.1.95). Catalysed by D-3-phosphoglycerate dehydrogenase / 2-oxoglutarate reductase: JZ786_08625.
2) 3-Phosphonooxypyruvate => O-Phospho-L-serine. O-Phospho-L-serine + 2-Oxoglutarate <=> 3-Phosphonooxypyruvate + L-Glutamate (R04173, EC 2.6.1.52). Catalysed by phosphoserine aminotransferase: serC (JZ786_08630).
3) O-Phospho-L-serine => L-Serine. Reaction R00582. No gene is listed for this step.

## Further reactions
Acetate <=> Acetyl-CoA. ATP + Acetate + CoA <=> AMP + Diphosphate + Acetyl-CoA (R00235, EC 6.2.1.1). Catalysed by acetyl-CoA synthetase: acs (JZ786_01020), acs (JZ786_03890), JZ786_08955.
Phosphoenolpyruvate => (2R)-O-Phospho-3-sulfolactate. (2R)-O-Phospho-3-sulfolactate <=> Sulfite + Phosphoenolpyruvate (R07476, EC 4.4.1.19). Catalysed by phosphosulfolactate synthase: JZ786_18120.
(2R)-3-Sulfolactate => 3-Sulfopyruvate. (2R)-3-Sulfolactate + NAD+ <=> 3-Sulfopyruvate + NADH + H+ (R07136, EC 1.1.1.37). Catalysed by malate dehydrogenase: mdh.
D-Fructose 1,6-bisphosphate => D-Fructose 6-phosphate. D-Fructose 1,6-bisphosphate + H2O <=> D-Fructose 6-phosphate + Orthophosphate (R00762, EC 3.1.3.11). Catalysed by fructose-1,6-bisphosphatase II: glpX (JZ786_00665).
L-Serine => 5,10-Methylenetetrahydromethanopterin. L-Serine + 5,6,7,8-Tetrahydromethanopterin <=> 5,10-Methylenetetrahydromethanopterin + Glycine + H2O (R09099, EC 2.1.2.1). Catalysed by glycine hydroxymethyltransferase: JZ786_00610.
2-Phospho-D-glycerate <=> 3-Phospho-D-glycerate (R01518, EC 5.4.2.11, 5.4.2.12). Catalysed by 2,3-bisphosphoglycerate-dependent phosphoglycerate mutase: JZ786_13895; 2,3-bisphosphoglycerate-independent phosphoglycerate mutase: JZ786_06295; 2,3-bisphosphoglycerate-dependent phosphoglycerate mutase: JZ786_15245.
Formate => CO2. Formate + NAD+ <=> H+ + CO2 + NADH (R00519, EC 1.17.1.9). Catalysed by formate dehydrogenase major subunit: fdhF (JZ786_22435), fdhF (JZ786_01140), fdhF (JZ786_11165), fdhF (JZ786_19950).
Acetyl-CoA => Pyruvate. 2 Reduced ferredoxin + Acetyl-CoA + CO2 + 2 H+ <=> 2 Oxidized ferredoxin + Pyruvate + CoA (R01196, EC 1.2.7.1). Catalysed by pyruvate ferredoxin oxidoreductase alpha subunit: JZ786_11145; pyruvate ferredoxin oxidoreductase gamma subunit: JZ786_11140.
S-(Hydroxymethyl)glutathione => S-Formylglutathione. S-(Hydroxymethyl)glutathione + NAD+ <=> S-Formylglutathione + NADH + H+ (R06983, EC 1.1.1.284). Catalysed by S-(hydroxymethyl)glutathione dehydrogenase / alcohol dehydrogenase: JZ786_22385.
Methylamine => N-Methyl-L-glutamate. Methylamine + L-Glutamate <=> Ammonia + N-Methyl-L-glutamate (R01586, EC 2.1.1.21). Catalysed by methylamine---glutamate N-methyltransferase subunit C: JZ786_01565.

## Compounds on the reference map, across all species
CO2; Pyruvate; Acetyl-CoA; Acetate; Oxaloacetate; Glycine; Glyoxylate; Formate; L-Serine; Formaldehyde; Phosphoenolpyruvate; L-Tyrosine; D-Fructose 6-phosphate; Tetrahydrofolate; Glycerone phosphate; D-Glyceraldehyde 3-phosphate; Methanol; 5,10-Methylenetetrahydrofolate; (S)-Malate; Hydroxypyruvate; Glycerone; 3-Phospho-D-glycerate; D-Ribulose 5-phosphate; Methylamine; Acetyl phosphate; D-Xylulose 5-phosphate; CO; D-Glycerate; 2-Oxoadipate; D-Fructose 1,6-bisphosphate; Tyramine; Dimethylamine; Trimethylamine; Sulfoacetaldehyde; 2-Phospho-D-glycerate; Methanofuran; Coenzyme F420; Formylmethanofuran; O-Phospho-L-serine; S-Formylglutathione; N-Methyl-L-glutamate; Reduced coenzyme F420; Trimethylamine N-oxide; 5,6,7,8-Tetrahydromethanopterin; 5-Formyl-5,6,7,8-tetrahydromethanopterin; Methane; 3-Phosphonooxypyruvate; Coenzyme M; 2-(Methylthio)ethanesulfonate; 5,10-Methenyltetrahydromethanopterin; L-Malyl-CoA; 5,10-Methylenetetrahydromethanopterin; 5-Methyl-5,6,7,8-tetrahydromethanopterin; Coenzyme B; 5-Amino-6-(1-D-ribitylamino)uracil; Coenzyme M 7-mercaptoheptanoylthreonine-phosphate heterodisulfide; 3-Sulfopyruvate; D-arabino-Hex-3-ulose 6-phosphate; (2R)-O-Phospho-3-sulfolactate; (2R)-3-Sulfolactate; S-(Hydroxymethyl)glutathione; (R)-(Homo)2-citrate; 2-Oxopimelate; 2-Oxosuberate; 7-Oxoheptanoic acid; 7-Mercaptoheptanoic acid; 7-Mercaptoheptanoylthreonine; (-)-threo-Iso(homo)2-citrate; (R)-(Homo)3-citrate; (-)-threo-Iso(homo)3-citrate; 5-Methyl-H4SPT; Tetrahydrosarcinapterin; Coenzyme F420-3; Coenzyme F420-1; Coenzyme F420-0; 7,8-Didemethyl-8-hydroxy-5-deazariboflavin; (2S)-Lactyl-2-diphospho-5'-guanosine; (2S)-2-Phospholactate; cis-(Homo)2-aconitate; cis-(Homo)3-aconitate; gamma-Glutamyltyramine; (5-Formylfuran-3-yl)methyl phosphate; [5-(Aminomethyl)furan-3-yl]methyl phosphate; [5-(Aminomethyl)furan-3-yl]methyl diphosphate; (4-{4-[2-(gamma-L-Glutamylamino)ethyl]phenoxymethyl}furan-2-yl)methanamine; 5-Amino-5-(4-hydroxybenzyl)-6-(D-ribitylimino)-5,6-dihydrouracil; Dehydro coenzyme F420-0; Enolpyruvoyl-2-diphospho-5'-guanosine

## Related pathways
Glycolysis / Gluconeogenesis; Pentose phosphate pathway; Glycine, serine and threonine metabolism; Lysine biosynthesis; Glyoxylate and dicarboxylate metabolism; Other carbon fixation pathways; Riboflavin metabolism; Folate biosynthesis; Nitrogen metabolism; Sulfur metabolism
